Lipoprotein biosynthesis (signal peptide cleavage) in Sphingobacterium psychroaquaticum

Class: Protein modification. Proteins placed by automatic annotation (unreviewed entries).

Other members. Genes: lspA (SAMN05660862_3697, A0A1X7L8M4)
